Organism: Triticum aestivum
Source: PlantRegMap (part 2 of 2)

Genes with the motif in their promoter, continued:
Traes_3DL_5B7A92635, Traes_3DL_642766678, Traes_3DL_703CAFA23, Traes_3DL_763047C69, Traes_3DL_9B46EAC82, Traes_3DL_9DF7C3F93, Traes_3DL_A58F69E34, Traes_3DL_ADFE2CA62, Traes_3DL_B979E7F33, Traes_3DL_D98A1BBBC, Traes_3DL_DBC49241D, Traes_3DL_F4BE49DD2, Traes_3DS_031A77688, Traes_3DS_1E1F5A22E, Traes_3DS_30E329D72, Traes_3DS_352FBA4C8, Traes_3DS_362F3AA60, Traes_3DS_44695941E, Traes_3DS_53983530E, Traes_3DS_5F928C27D, Traes_3DS_83BDA25F1, Traes_3DS_8AFD0BD51, Traes_3DS_A6E106745, Traes_3DS_C0DC722C2, Traes_3DS_FE77D6C8C,
Traes_4AL_0171E1360, Traes_4AL_058C42568, Traes_4AL_07CFA5883, Traes_4AL_08BFFB6F7, Traes_4AL_0FE4AF9D9, Traes_4AL_1CC83F0F7, Traes_4AL_2126BB3BD, Traes_4AL_24901C231, Traes_4AL_27FCF3D8A, Traes_4AL_2852A5F72, Traes_4AL_30684624B, Traes_4AL_36FAF99DE1, Traes_4AL_3C75B9FA4, Traes_4AL_40E835A94, Traes_4AL_42F9B0CA3, Traes_4AL_45413B08D, Traes_4AL_4E6C408DC, Traes_4AL_52C5B673D, Traes_4AL_573E93FCC, Traes_4AL_5D644DE5A, Traes_4AL_5DF356F5A, Traes_4AL_622E46DDF, Traes_4AL_6E7713B2F, Traes_4AL_7314A1861, Traes_4AL_7D9AE3F65,
Traes_4AL_80FA5B873, Traes_4AL_81CD2F1AF, Traes_4AL_838610882, Traes_4AL_862B77F1D, Traes_4AL_8952EE772, Traes_4AL_89D08AD10, Traes_4AL_8A535E6C9, Traes_4AL_8AB32B94F, Traes_4AL_91F5B5ECE, Traes_4AL_95D685A1A, Traes_4AL_995660EBE, Traes_4AL_99EC19637, Traes_4AL_99FE3F457, Traes_4AL_9CCB092A0, Traes_4AL_B0C867A5B, Traes_4AL_B6B127BFF, Traes_4AL_C2267850C, Traes_4AL_C43A8327A, Traes_4AL_C55D89913, Traes_4AL_C6DEABC36, Traes_4AL_C7E73E827, Traes_4AL_CCFD0AF75, Traes_4AL_CDEA91142, Traes_4AL_CF6130092, Traes_4AL_D00AB8CFA,
Traes_4AL_D0A575832, Traes_4AL_D2AF44C78, Traes_4AL_D49BB2C53, Traes_4AL_D6B61EC76, Traes_4AL_DDFD0B441, Traes_4AL_E49650760, Traes_4AL_EFBE51CB6, Traes_4AL_EFF74897D, Traes_4AL_F52F9F1BE, Traes_4AL_F5A5B5E10, Traes_4AL_FB1AA1388, Traes_4AL_FCF129CB0, Traes_4AS_094442636, Traes_4AS_0D3D9D589, Traes_4AS_174B77945, Traes_4AS_2558D388E, Traes_4AS_2EC69B90D, Traes_4AS_2FF2E3CAF, Traes_4AS_51C01DC16, Traes_4AS_5335AE1B0, Traes_4AS_5A0162DFE, Traes_4AS_5B2AD8285, Traes_4AS_5C12E744E, Traes_4AS_5C36E4DE1, Traes_4AS_636DF8B4C,
Traes_4AS_63D074127, Traes_4AS_7258345F9, Traes_4AS_7FB4CF5D7, Traes_4AS_89D08AD10, Traes_4AS_94D7A563D, Traes_4AS_ADAE4B86D, Traes_4AS_ADAE4B86D1, Traes_4AS_ADAE4B86D2, Traes_4AS_ADAE4B86D3, Traes_4AS_B1A3B4662, Traes_4AS_D5F8B2031, Traes_4AS_D6E6B310D, Traes_4AS_DFF6F3779, Traes_4AS_E4294BADC, Traes_4AS_F2525DB4F, Traes_4AS_FA7FADC1A, Traes_4BL_0135A3F21, Traes_4BL_068206930, Traes_4BL_0726DD6EC, Traes_4BL_19FA6DCAD, Traes_4BL_1AEF3DFE6, Traes_4BL_1B824E6A2, Traes_4BL_2847E4F04, Traes_4BL_2C839830E, Traes_4BL_2CD045152,
Traes_4BL_31B72C99A, Traes_4BL_4628B00BD, Traes_4BL_5772B51B8, Traes_4BL_6AD875D11, Traes_4BL_71E848DCE, Traes_4BL_760143D11, Traes_4BL_7DA93696E, Traes_4BL_8D705AD7D, Traes_4BL_905432683, Traes_4BL_97EDABD02, Traes_4BL_9A17EA3B7, Traes_4BL_C69674163, Traes_4BL_C7B902A3C, Traes_4BL_D4065CF2F, Traes_4BL_E45D5B44C, Traes_4BL_F274839DA, Traes_4BL_F435C85BF, Traes_4BS_1978E4612, Traes_4BS_22D23DFCB, Traes_4BS_23B0029CF, Traes_4BS_31D2C245A, Traes_4BS_3E70321A9, Traes_4BS_47D724CC1, Traes_4BS_4B1025766, Traes_4BS_586BB4FEC,
Traes_4BS_59F3F68D1, Traes_4BS_5CBD849D0, Traes_4BS_6527BBD54, Traes_4BS_65C232BF0, Traes_4BS_6B1B80FE9, Traes_4BS_6C5D5E806, Traes_4BS_6D9FC4E57, Traes_4BS_6F7537312, Traes_4BS_73877C61B, Traes_4BS_7413784F7, Traes_4BS_7A3875F22, Traes_4BS_7ADAB9E95, Traes_4BS_8403647F6, Traes_4BS_85E3226F4, Traes_4BS_8C4CE6CA0, Traes_4BS_928889630, Traes_4BS_96BD83721, Traes_4BS_98CE54365, Traes_4BS_A666283DF, Traes_4BS_A77607F84, Traes_4BS_AAC040C5E, Traes_4BS_AAFB56987, Traes_4BS_C06E93A05, Traes_4BS_C0973D1DA, Traes_4BS_CA5BAEA4C,
Traes_4BS_DB39B6447, Traes_4BS_ECDA94252, Traes_4BS_F8C30B1DD, Traes_4BS_FD8E59B22, Traes_4DL_01D4F574A, Traes_4DL_084504C97, Traes_4DL_08575C185, Traes_4DL_0CB42BFD6, Traes_4DL_102136B1E, Traes_4DL_122193BA9, Traes_4DL_134D8F5E9, Traes_4DL_18C8E4E5F, Traes_4DL_2F3B21C03, Traes_4DL_349F4D4EB, Traes_4DL_36D5EAC55, Traes_4DL_3849A9A5F, Traes_4DL_3AA003C9F, Traes_4DL_40A02DCA5, Traes_4DL_40CD55641, Traes_4DL_441AD0ABA, Traes_4DL_4B08D7DF4, Traes_4DL_51578EF17, Traes_4DL_51AF3F4D8, Traes_4DL_599E286321, Traes_4DL_5A5A5E793,
Traes_4DL_5F364F238, Traes_4DL_67AFD232E, Traes_4DL_6DD08D98B, Traes_4DL_83C41A77C1, Traes_4DL_871688A4C, Traes_4DL_879C8557D, Traes_4DL_8AA84000C, Traes_4DL_963210352, Traes_4DL_99168B17C, Traes_4DL_9A258CF36, Traes_4DL_9BC3C0B05, Traes_4DL_A171C5149, Traes_4DL_A8AE227C0, Traes_4DL_AC6A6225E, Traes_4DL_AC7C7ABF3, Traes_4DL_B98059CA2, Traes_4DL_BA6AD151A, Traes_4DL_C2F35966E, Traes_4DL_C9976C296, Traes_4DL_D333973B2, Traes_4DL_DC1C9D80E, Traes_4DL_E8931FEBE, Traes_4DL_EE2E1CF13, Traes_4DL_EF0269A82, Traes_4DL_F3005516A,
Traes_4DS_0293918DC, Traes_4DS_030590E8C, Traes_4DS_03EA4A9DF, Traes_4DS_08BF9A0BF, Traes_4DS_0A0A9BE5B, Traes_4DS_0A0EE806A, Traes_4DS_1530AAA96, Traes_4DS_20B446B15, Traes_4DS_29B7D0F80, Traes_4DS_32347CB64, Traes_4DS_350E04A75, Traes_4DS_374DADA2A, Traes_4DS_38262FB77, Traes_4DS_433A1A466, Traes_4DS_4CF7C00FE, Traes_4DS_50708AF98, Traes_4DS_5B754E819, Traes_4DS_75CA84065, Traes_4DS_8DA279F0E, Traes_4DS_926486EE0, Traes_4DS_95156451B, Traes_4DS_993693839, Traes_4DS_99508C00B, Traes_4DS_AFC1FE8ED, Traes_4DS_B2AA2455A,
Traes_4DS_B6DBAD859, Traes_4DS_BD48EEAD8, Traes_4DS_BD5E598C4, Traes_4DS_CA6753E8D, Traes_4DS_CC9F9317E, Traes_4DS_D848774F6, Traes_4DS_D92BBDDB7, Traes_4DS_DE0D4FCF6, Traes_4DS_DE28DE9B3, Traes_4DS_EF0ED3E00, Traes_4DS_F7ED3C19B, Traes_4DS_FA8C5F766, Traes_4DS_FBE061CDD, Traes_5AL_03EDCE239, Traes_5AL_0B70FE57B, Traes_5AL_133F52D15, Traes_5AL_17EB43C9E, Traes_5AL_1F30CF090, Traes_5AL_3374CC92B, Traes_5AL_339349752, Traes_5AL_359783E81, Traes_5AL_427F7CFF5, Traes_5AL_45DA027CF, Traes_5AL_4C89AA5FF, Traes_5AL_5127CEB66,
Traes_5AL_5D0A3275B, Traes_5AL_6B2E76ED8, Traes_5AL_6D9620C16, Traes_5AL_79D848B46, Traes_5AL_832CDADBB, Traes_5AL_8F5626F78, Traes_5AL_965CBF4CF, Traes_5AL_9775A72F6, Traes_5AL_9789C9D42, Traes_5AL_A197DB08D, Traes_5AL_AF5BB9084, Traes_5AL_B403DDC76, Traes_5AL_C5FB0981B, Traes_5AL_C7DCA92BF, Traes_5AL_CA9083747, Traes_5AL_CDD4A02E7, Traes_5AL_CFA8EDF16, Traes_5AL_D03E7F2F7, Traes_5AL_E9AC6E437, Traes_5AL_E9CD0C69B, Traes_5AL_EA9F6C15D, Traes_5AL_EDF2DD187, Traes_5AL_F81165918, Traes_5AS_00A90AD82, Traes_5AS_092DF7A4F,
Traes_5AS_1A09DA82F, Traes_5AS_4A1933639, Traes_5AS_4CB8CDB13, Traes_5AS_50A2496B9, Traes_5AS_62E3216D9, Traes_5AS_678AB43E2, Traes_5AS_710247B67, Traes_5AS_8C24B3F76, Traes_5AS_B13C33EB2, Traes_5AS_DD6B14864, Traes_5AS_E5FD82E36, Traes_5AS_EA4DD51011, Traes_5AS_EFBDFB910, Traes_5AS_F20289CB5, Traes_5AS_F882F5C3A, Traes_5AS_FC3C5CA46, Traes_5BL_04768821D, Traes_5BL_05AC7CEC0, Traes_5BL_076531EDE, Traes_5BL_0DD223469, Traes_5BL_151ECE618, Traes_5BL_152502DB5, Traes_5BL_19FF81B34, Traes_5BL_1D3F1BCC2, Traes_5BL_209E434C5,
Traes_5BL_2911D4304, Traes_5BL_29CC4827A, Traes_5BL_2C5D43B13, Traes_5BL_2D61BA03D, Traes_5BL_3035487D4, Traes_5BL_3AC8B8F76, Traes_5BL_3AEFB28A5, Traes_5BL_4002B5518, Traes_5BL_44AF2D5F3, Traes_5BL_4DFC096CB, Traes_5BL_5117B3E2A, Traes_5BL_5135C4ABA, Traes_5BL_54287EF3D, Traes_5BL_54287EF3D1, Traes_5BL_572B65358, Traes_5BL_5C19F4988, Traes_5BL_5D0539D02, Traes_5BL_5D4B8010C, Traes_5BL_5D8E3A685, Traes_5BL_5FEF74B20, Traes_5BL_61696A035, Traes_5BL_64C4C409F, Traes_5BL_6547D2C32, Traes_5BL_6B3A76B8A, Traes_5BL_6E4024365,
Traes_5BL_6E4AE0146, Traes_5BL_71C9BC55C, Traes_5BL_72BE1350E, Traes_5BL_754C82B90, Traes_5BL_770E74085, Traes_5BL_7A80FE487, Traes_5BL_7C54A425E, Traes_5BL_7CC1CFAC3, Traes_5BL_7CFC2A483, Traes_5BL_7DD5EA2B9, Traes_5BL_7E69810D5, Traes_5BL_7E88C4FFF, Traes_5BL_82016FF57, Traes_5BL_8740ABFAA, Traes_5BL_88B51484A, Traes_5BL_88E594FCF, Traes_5BL_8D93CA915, Traes_5BL_8E9CB3D87, Traes_5BL_8FCE589E6, Traes_5BL_914F9D378, Traes_5BL_917DF323B, Traes_5BL_9373ABC8F, Traes_5BL_9431CAEE4, Traes_5BL_9BC943E5F, Traes_5BL_9CC98DD38,
Traes_5BL_A24CA9C83, Traes_5BL_A2B3C697A, Traes_5BL_A364C6896, Traes_5BL_A6854B422, Traes_5BL_A71207B7A, Traes_5BL_AA36BC1E0, Traes_5BL_AB6370F5F, Traes_5BL_AD734CCEF, Traes_5BL_AEAB140B2, Traes_5BL_AF67BF4C6, Traes_5BL_AFDA80E42, Traes_5BL_B1B876BCF, Traes_5BL_B2CC5B888, Traes_5BL_B3E5A2386, Traes_5BL_BC39BD5B7, Traes_5BL_C0DB1B524, Traes_5BL_CAC786051, Traes_5BL_CE34DE2D7, Traes_5BL_CF35527CB1, Traes_5BL_CFDD87D18, Traes_5BL_D3C640E3E, Traes_5BL_D6603D993, Traes_5BL_D749C6829, Traes_5BL_DEA3A6241, Traes_5BL_E03FA5432,
Traes_5BL_E7AC2EE63, Traes_5BL_EC1F3715B1, Traes_5BL_ECFF2CD6E, Traes_5BL_F0C37D1AE1, Traes_5BL_F1596361A, Traes_5BL_F33329ED3, Traes_5BL_F33A999E9, Traes_5BL_FE9A859E4, Traes_5BL_FF98120DF, Traes_5BS_0004BE231, Traes_5BS_160C44A80, Traes_5BS_23ED32DC9, Traes_5BS_2DB94D0A6, Traes_5BS_5453D6DBD, Traes_5BS_547116152, Traes_5BS_55D8701CA, Traes_5BS_5DA6D7379, Traes_5BS_5E8A2DA07, Traes_5BS_5F964C9F1, Traes_5BS_7C0EA9D4A, Traes_5BS_829792FF6, Traes_5BS_904E61885, Traes_5BS_9384D46B3, Traes_5BS_965D5D9A4, Traes_5BS_98C73F5CA,
Traes_5BS_9F043AE17, Traes_5BS_ACADC6031, Traes_5BS_ADE4EB1F3, Traes_5BS_B07DC23E2, Traes_5BS_B590A9E51, Traes_5BS_B691C6114, Traes_5BS_C643C10BA, Traes_5BS_CA56C0501, Traes_5BS_E635B0A281, Traes_5BS_E63B64042, Traes_5BS_F8389B344, Traes_5BS_FA4ED796F, Traes_5DL_03E3F9C28, Traes_5DL_04FB2797F, Traes_5DL_05396BE58, Traes_5DL_0E8610152, Traes_5DL_0E87C99E1, Traes_5DL_128F9DE77, Traes_5DL_154403186, Traes_5DL_15CC51E3F, Traes_5DL_168384C09, Traes_5DL_16E4E263A, Traes_5DL_20FF8C565, Traes_5DL_21FAEB45B, Traes_5DL_23B64967F,
Traes_5DL_2DDA903A3, Traes_5DL_3098148D3, Traes_5DL_3342BA048, Traes_5DL_36D55F65F, Traes_5DL_3BB6646C6, Traes_5DL_41B1DCFEB, Traes_5DL_432CC0CB0, Traes_5DL_502BCB3C9, Traes_5DL_538A91D19, Traes_5DL_546404AFD, Traes_5DL_67A38E9B7, Traes_5DL_689B9D4FA, Traes_5DL_689B9D4FA1, Traes_5DL_6BE0C6BA9, Traes_5DL_6CBF61AA4, Traes_5DL_6D41BEAD8, Traes_5DL_8410302DB, Traes_5DL_84C49FB59, Traes_5DL_947904CC3, Traes_5DL_A413B0834, Traes_5DL_A447C5595, Traes_5DL_A86D8E03D, Traes_5DL_A9969D596, Traes_5DL_B86FBE9D0, Traes_5DL_B979F9A05,
Traes_5DL_B9B118287, Traes_5DL_BC9837A42, Traes_5DL_BE801C3B3, Traes_5DL_C283EB100, Traes_5DL_DD9491112, Traes_5DL_DDFA4F1BF, Traes_5DL_ED4C1019A, Traes_5DL_EDACEB448, Traes_5DL_F6C0F4E7B, Traes_5DL_F6CDA1585, Traes_5DL_F8704A24F, Traes_5DL_FBC023215, Traes_5DS_009991B35, Traes_5DS_09D7A479D, Traes_5DS_0A5C2D35E, Traes_5DS_0E372318D, Traes_5DS_19425E3EE, Traes_5DS_2D7CED319, Traes_5DS_2D7CED3191, Traes_5DS_314B86DEF, Traes_5DS_32A6162BC, Traes_5DS_369D74E05, Traes_5DS_36DBBAD1C, Traes_5DS_392398CA4, Traes_5DS_392CA35C8,
Traes_5DS_4032E5CFF, Traes_5DS_46EC21C17, Traes_5DS_4A609F4FD, Traes_5DS_51E88399A, Traes_5DS_5D022DA65, Traes_5DS_62F9AB3D0, Traes_5DS_6CB522A55, Traes_5DS_7722ED6BA, Traes_5DS_7FAA14A05, Traes_5DS_871545FA1, Traes_5DS_9FC97D15C, Traes_5DS_A586F7675, Traes_5DS_BEBF18ED8, Traes_5DS_D0C011692, Traes_5DS_D1E8EB1A3, Traes_5DS_D2156F05E, Traes_5DS_D2913ACC8, Traes_5DS_D90F8549E, Traes_5DS_EE2428362, Traes_6AL_0A74A5AC2, Traes_6AL_141339B48, Traes_6AL_27614BB52, Traes_6AL_2B4A305CD, Traes_6AL_3B95C1547, Traes_6AL_3D3A17B74,
Traes_6AL_45AADCA03, Traes_6AL_5A1E4E547, Traes_6AL_5A650095E, Traes_6AL_6AA673AB6, Traes_6AL_6E8059B81, Traes_6AL_76DE377C6, Traes_6AL_7C6EE2D46, Traes_6AL_7CC26D00C, Traes_6AL_7CC26D00C1, Traes_6AL_8394C0D62, Traes_6AL_8B1EA1513, Traes_6AL_8B4245B37, Traes_6AL_8E665D0BD, Traes_6AL_91A42CFE5, Traes_6AL_9540BE70A, Traes_6AL_A4B860CA8, Traes_6AL_B13BFCFF8, Traes_6AL_BACF84672, Traes_6AL_C4B4248AD, Traes_6AL_CB9649891, Traes_6AL_DDE511CE5, Traes_6AL_E43079FB9, Traes_6AL_E70725BF0, Traes_6AL_F16B94218, Traes_6AL_F290776E4,
Traes_6AL_F3BA0E1D6, Traes_6AL_F7FCB9C03, Traes_6AS_0732EF72F, Traes_6AS_07C7F2F42, Traes_6AS_0A4ECA583, Traes_6AS_13B35201B, Traes_6AS_17FE76C4F, Traes_6AS_18F0EEEE5, Traes_6AS_1DAD86BDD, Traes_6AS_274553918, Traes_6AS_27F061A1C, Traes_6AS_28E13FAEA, Traes_6AS_36EAEADDD, Traes_6AS_37D27137E, Traes_6AS_4281B9AFC, Traes_6AS_4BFE9C402, Traes_6AS_4C413AC53, Traes_6AS_57E2B2AA2, Traes_6AS_72CF3F5891, Traes_6AS_7B3C53009, Traes_6AS_7C8C8548B, Traes_6AS_84C92FCA6, Traes_6AS_88A3E07C5, Traes_6AS_8A865BB1E, Traes_6AS_8B34965E8,
Traes_6AS_8C0D1110B, Traes_6AS_8D3F2850F, Traes_6AS_8D9AD5A37, Traes_6AS_8DDE1D849, Traes_6AS_94B61ADF8, Traes_6AS_998C62B56, Traes_6AS_A144A66D1, Traes_6AS_A4F46DED6, Traes_6AS_ADCD6AB01, Traes_6AS_BB50B129B, Traes_6AS_BC0BD9D84, Traes_6AS_C62370B4B, Traes_6AS_D1FB64A8B, Traes_6AS_D7528CBFE, Traes_6AS_DAF6516B9, Traes_6AS_E0D4EE42F, Traes_6AS_E55919F58, Traes_6AS_F061F607E, Traes_6AS_F23158B25, Traes_6AS_F46979266, Traes_6AS_FB1898854, Traes_6AS_FDAB8AF16, Traes_6AS_FEF580AB0, Traes_6BL_005314A5D, Traes_6BL_1B70F652A,
Traes_6BL_2936220F5, Traes_6BL_2B62D1458, Traes_6BL_2B9222522, Traes_6BL_3F20B009E, Traes_6BL_42206D83D, Traes_6BL_466BC45E9, Traes_6BL_48979D7AF, Traes_6BL_492EA40C0, Traes_6BL_5AF540208, Traes_6BL_68802DE27, Traes_6BL_708F113B2, Traes_6BL_76B8C9382, Traes_6BL_7BDE0FC18, Traes_6BL_80713D8E7, Traes_6BL_92A65F04F, Traes_6BL_D672CC6CE, Traes_6BL_EDE707220, Traes_6BL_EE1166E22, Traes_6BL_EF428EFF2, Traes_6BS_11D740D89, Traes_6BS_1E1FB96D8, Traes_6BS_2CF7A4699, Traes_6BS_4B40F6372, Traes_6BS_4CA215D31, Traes_6BS_5EFD2BB72,
Traes_6BS_6B3D7315B, Traes_6BS_714439F7F, Traes_6BS_728C36699, Traes_6BS_736D95F6C1, Traes_6BS_7426C7272, Traes_6BS_9B80698D3, Traes_6BS_9BDAEC739, Traes_6BS_A7412B04D, Traes_6BS_A80520954, Traes_6BS_B0CA820F9, Traes_6BS_C372A822F, Traes_6BS_DB126BFE5, Traes_6BS_F0D0B2F85, Traes_6BS_FBD1B1D3D, Traes_6DL_055B9C645, Traes_6DL_126357B0A, Traes_6DL_1682C925C, Traes_6DL_1C1F5DBA0, Traes_6DL_20A343A96, Traes_6DL_2B2072B70, Traes_6DL_31DC270A4, Traes_6DL_337A687DD, Traes_6DL_35440CF53, Traes_6DL_38474B3B9, Traes_6DL_3CF5E0410,
Traes_6DL_59AA9B3F5, Traes_6DL_5E7B1EA4D, Traes_6DL_5EDB25BE1, Traes_6DL_6AEB2A3DF, Traes_6DL_785C87B87, Traes_6DL_788E0C8CE, Traes_6DL_829A90468, Traes_6DL_9853FE3E5, Traes_6DL_AB13E363A, Traes_6DL_B8E1DF3CF, Traes_6DL_BB23C8EDB, Traes_6DL_BD842B321, Traes_6DL_BEDFBC80F, Traes_6DL_C318F67AD, Traes_6DL_C44F19089, Traes_6DL_C593A4982, Traes_6DL_C998EE8BE, Traes_6DL_C998EE8BE1, Traes_6DL_CA8732F66, Traes_6DL_F3C21B634, Traes_6DL_F3E955586, Traes_6DL_F529E9C11, Traes_6DL_FC95036E1, Traes_6DS_086930130, Traes_6DS_124B0C794,
Traes_6DS_188C0F26E, Traes_6DS_36CB0C5AA, Traes_6DS_4CE89EE07, Traes_6DS_521329326, Traes_6DS_593E364A7, Traes_6DS_6115C576B, Traes_6DS_7AEF89EBA, Traes_6DS_87860878F, Traes_6DS_A879508C3, Traes_6DS_AF0FB42BE, Traes_6DS_B498AFDCA, Traes_6DS_BC25BBB52, Traes_6DS_BF41092F1, Traes_6DS_C04E71D8F, Traes_6DS_C39051FF6, Traes_6DS_C8CCAAFEA, Traes_6DS_CF78382BC, Traes_6DS_D2658E3DE, Traes_6DS_D696B4DD8, Traes_6DS_DFD77F306, Traes_6DS_E67F522F2, Traes_6DS_EFEBC476A, Traes_6DS_F0FC6A475, Traes_6DS_F17781189, Traes_6DS_FCB8EF008,
Traes_7AL_18E841DD1, Traes_7AL_1BC53C605, Traes_7AL_20DD351C2, Traes_7AL_28E45C82A, Traes_7AL_2D8B863A7, Traes_7AL_33B58D8DB, Traes_7AL_35E9A3E91, Traes_7AL_37A04DC59, Traes_7AL_4636AD6B7, Traes_7AL_4842B84BF, Traes_7AL_4CC84C31E, Traes_7AL_5E0DD589E, Traes_7AL_668A54FF2, Traes_7AL_71E2543AD, Traes_7AL_72041F879, Traes_7AL_819EA90CB, Traes_7AL_8481A6FD7, Traes_7AL_84B546CFC, Traes_7AL_84B546CFC1, Traes_7AL_90BFDDFAE, Traes_7AL_9C254639D, Traes_7AL_A614AAB71, Traes_7AL_AA28D70BF, Traes_7AL_AB20B80E5, Traes_7AL_B04A9065D,
Traes_7AL_B6B0B7453, Traes_7AL_B951370C7, Traes_7AL_E981255F4, Traes_7AL_F0109DF7C, Traes_7AS_07A5CF8FF, Traes_7AS_07B4F6D56, Traes_7AS_0C70395CB, Traes_7AS_1232FD909, Traes_7AS_164E878E5, Traes_7AS_20223D77A, Traes_7AS_274B1B16C, Traes_7AS_2753F0FDD, Traes_7AS_33C351B5C, Traes_7AS_3576C41E2, Traes_7AS_357FE98BE, Traes_7AS_4386E1623, Traes_7AS_48CBF37A8, Traes_7AS_4DCBB9912, Traes_7AS_4E621A250, Traes_7AS_5243EC78E, Traes_7AS_799E72BE7, Traes_7AS_87F396D76, Traes_7AS_8B6443B0B, Traes_7AS_8C68491B3, Traes_7AS_9932F88F6,
Traes_7AS_9E64AEFF8, Traes_7AS_9F31A54FD, Traes_7AS_A21A0DB5B, Traes_7AS_A8D17AEAC, Traes_7AS_A94491411, Traes_7AS_ABFC3C7E2, Traes_7AS_B2573E3C1, Traes_7AS_BD1F4F597, Traes_7AS_E8FB35B03, Traes_7AS_EA85F00DC, Traes_7AS_F0A544E3E, Traes_7AS_F69BFB93E, Traes_7AS_FAC84FE90, Traes_7BL_0D3B2A96A, Traes_7BL_1B73F54E0, Traes_7BL_20078E949, Traes_7BL_316B6BB42, Traes_7BL_6A54F36D1, Traes_7BL_6C3FB81BE, Traes_7BL_6FDC2A68D, Traes_7BL_700DCB4FA, Traes_7BL_833EB518D, Traes_7BL_91E996D71, Traes_7BL_930A901F7, Traes_7BL_A32D1F4FF,
Traes_7BL_A32D1F4FF1, Traes_7BL_B56D80EF4, Traes_7BL_B8F43EFA7, Traes_7BL_CF7FDD9D8, Traes_7BL_CFEF72DA1, Traes_7BL_D0AF3A86B, Traes_7BL_D1D5EF198, Traes_7BL_EB5E33F6F, Traes_7BL_F6DAC2B56, Traes_7BL_FD0CB95AC, Traes_7BS_074195003, Traes_7BS_09B890DD6, Traes_7BS_26DCE2857, Traes_7BS_3C649CF2D, Traes_7BS_55CB27B54, Traes_7BS_5A06270FB, Traes_7BS_5FED8CD061, Traes_7BS_65EBEDEFC, Traes_7BS_6C69CEF77, Traes_7BS_81DFBE52B, Traes_7BS_8EC9D0B2B, Traes_7BS_984D5C4A3, Traes_7BS_B3760E6E5, Traes_7BS_BDFAE00E7, Traes_7BS_D44BF9961,
Traes_7BS_D71F211AC, Traes_7BS_DEA0D9A48, Traes_7BS_E71B1A305, Traes_7BS_E72C61A15, Traes_7BS_EAE5B455F, Traes_7BS_EBDC84534, Traes_7BS_F2F622CD8, Traes_7BS_F3B39F1B8, Traes_7BS_F41685CF6, Traes_7BS_F76C39B26, Traes_7DL_02CEDCC61, Traes_7DL_11CFDAFA7, Traes_7DL_11F82DB67, Traes_7DL_1D706DDE7, Traes_7DL_3A5E835C3, Traes_7DL_3D1B0E3A5, Traes_7DL_40EED1612, Traes_7DL_43B2DBB18, Traes_7DL_4CE2DE5EB, Traes_7DL_4CF94CD8F, Traes_7DL_5054E56CB, Traes_7DL_526A20A67, Traes_7DL_5CA7F86A2, Traes_7DL_685628D92, Traes_7DL_76227125D,
Traes_7DL_85376794B, Traes_7DL_8711D31FE, Traes_7DL_88C5DE3C4, Traes_7DL_8CF7CD3B2, Traes_7DL_9EAAF42DC, Traes_7DL_B2DEFE444, Traes_7DL_B611EFE95, Traes_7DL_B739806641, Traes_7DL_D810BBA8B, Traes_7DL_E14B4063D, Traes_7DL_E50399EE1, Traes_7DL_F2FEE31D9, Traes_7DL_F990AAAF9, Traes_7DL_F9C6F0137, Traes_7DS_0B74D3494, Traes_7DS_19B90A95F, Traes_7DS_1F4C64537, Traes_7DS_257B34BF1, Traes_7DS_2A45679F9, Traes_7DS_359D0C1FB, Traes_7DS_3781B5210, Traes_7DS_425ED0B6D, Traes_7DS_4509F00BD, Traes_7DS_535C999731, Traes_7DS_564AFC281,
Traes_7DS_581C93D9F, Traes_7DS_619769289, Traes_7DS_82476C972, Traes_7DS_84D37359D, Traes_7DS_869CEA4EA, Traes_7DS_86E0BBC6D, Traes_7DS_8756302A8, Traes_7DS_88D3458FD, Traes_7DS_923940091, Traes_7DS_969DF809C, Traes_7DS_98EE649A5, Traes_7DS_A7444FEBE, Traes_7DS_BE450AFCF, Traes_7DS_C0290B141, Traes_7DS_C370D6DF8, Traes_7DS_C4734CAB8, Traes_7DS_D417E8FEF, Traes_7DS_D860AC11D, Traes_7DS_DA68E00EB, Traes_7DS_E2E326A44, Traes_7DS_E8F50B555, Traes_7DS_EA45440AC, Traes_7DS_F421E0A8B, Traes_7DS_F7A4607C5

Regulon: Traes_6AS_FDF16F4EA targets
